CTP biosynthesis via salvage pathway in Yersinia thracica

Class: Pyrimidine metabolism. Proteins placed by automatic annotation (unreviewed entries).

Sub-pathway: CTP from cytidine
Step 1 of 3: uridine/cytidine kinase (EC 2.7.1.48). Genes: b2066 (ERS008472_02249, A0A0T9NSM8)
  uridine + ATP = UMP + ADP + H(+) [RHEA:16825]
  cytidine + ATP = CMP + ADP + H(+) [RHEA:24674]
